Pathway: Biotin metabolism - Xylanimonas cellulosilytica
KEGG pathway xce00780
Organism: Xylanimonas cellulosilytica (Prokaryotes > Bacteria > Actinomycetota > Xylanimonas)
The steps and any description are KEGG's general ones. This genome's genes are matched to them by orthology.
Class: Metabolism > Metabolism of cofactors and vitamins

Biotin (vitamin H or vitamin B7) is the essential cofactor of biotin-dependent carboxylases, such as pyruvate carboxylase and acetyl-CoA carboxylase. Mammals cannot synthesize biotin, while in bacteria, fungi, and plants it is synthesized from pimelate thioester through different pathways. In E. coli and many organisms, pimelate thioester is derived from malonyl-ACP. The pathway starts with the methylation to malonyl-ACP methyl ester, followed by the fatty acid chain elongation cycle to form pimeloyl-ACP methyl ester, which is then demethylated to form pimeloyl-ACP. Pimeloyl-ACP is converted to biotin through the final four steps in the biotin bicyclic ring assembly, which are conserved among biotin-producing organisms. In B. subtilis, biotin is derived from pimeloyl-ACP formed by oxidative cleavage of long-chain acyl-ACPs. Some bacteria synthesize biotin from pimeloyl-CoA derived from pimelate. Biotin is covalently attached to biotin-dependent carboxylase by biotin protein ligase, also known as holocarboxylase synthase in mammals, to form an active holocarboxylase. After degradation of the biotinylated carboxylase into biocytin, it is further degraded by biotinidase to release free biotin, which is recycled in holocarboxylase synthesis. Biotin is catabolized by beta-oxidation of the valeric acid side chain or oxidation of sulfur in the heterocyclic ring.

[Reactions]
* Malonyl-[acp] methyl ester => 3-Ketoglutaryl-[acp] methyl ester. Malonyl-[acp] methyl ester + Malonyl-[acyl-carrier protein] <=> 3-Ketoglutaryl-[acp] methyl ester + CO2 + Acyl-carrier protein (R10115, EC 2.3.1.179). Catalysed by 3-oxoacyl-[acyl-carrier-protein] synthase II: Xcel_2138.
* 3-Ketoglutaryl-[acp] methyl ester => 3-Hydroxyglutaryl-[acp] methyl ester. 3-Ketoglutaryl-[acp] methyl ester + NADPH + H+ <=> 3-Hydroxyglutaryl-[acp] methyl ester + NADP+ (R10116, EC 1.1.1.100). Catalysed by 3-oxoacyl-[acyl-carrier protein] reductase: Xcel_3114.
* Glutaryl-[acp] methyl ester => 3-Ketopimeloyl-[acp] methyl ester. Glutaryl-[acp] methyl ester + Malonyl-[acyl-carrier protein] <=> 3-Ketopimeloyl-[acp] methyl ester + CO2 + Acyl-carrier protein (R10119, EC 2.3.1.179). Catalysed by 3-oxoacyl-[acyl-carrier-protein] synthase II: Xcel_2138.
* 3-Ketopimeloyl-[acp] methyl ester => 3-Hydroxypimeloyl-[acp] methyl ester. 3-Ketopimeloyl-[acp] methyl ester + NADPH + H+ <=> 3-Hydroxypimeloyl-[acp] methyl ester + NADP+ (R10120, EC 1.1.1.100). Catalysed by 3-oxoacyl-[acyl-carrier protein] reductase: Xcel_3114.
* Biotin => Biotinyl-5'-AMP. ATP + Biotin <=> Diphosphate + Biotinyl-5'-AMP (R01074, EC 6.3.4.15). Catalysed by BirA family transcriptional regulator, biotin operon repressor / biotin---[acetyl-CoA-carboxylase] ligase: Xcel_1022.
* Biotinyl-5'-AMP => Holo-[carboxylase]. Biotinyl-5'-AMP + Apo-[carboxylase] <=> AMP + Holo-[carboxylase] (R05145, EC 6.3.4.15). Catalysed by BirA family transcriptional regulator, biotin operon repressor / biotin---[acetyl-CoA-carboxylase] ligase: Xcel_1022.

[Compounds on the reference map, across all species]
L-Lysine; Urea; Biotin; 7,8-Diaminononanoate; Pimeloyl-CoA; 8-Amino-7-oxononanoate; Malonyl-[acyl-carrier protein]; Biotinyl-CoA; Dethiobiotin; Pimelate; Biocytin; Biotinyl-5'-AMP; Holo-[carboxylase]; Malonyl-[acp] methyl ester; Pimeloyl-[acyl-carrier protein]; Pimeloyl-[acyl-carrier protein] methyl ester; 3-Ketoglutaryl-[acp] methyl ester; 3-Hydroxyglutaryl-[acp] methyl ester; Enoylglutaryl-[acp] methyl ester; Glutaryl-[acp] methyl ester; 3-Ketopimeloyl-[acp] methyl ester; 3-Hydroxypimeloyl-[acp] methyl ester; Enoylpimeloyl-[acp] methyl ester; Bisnorbiotin; Tetranorbiotin; Biotin sulfoxide; Biotin sulfone; Long-chain acyl-[acyl-carrier protein]; 8-Amino-7-(carboxyamino)nonanoate

[Related pathways]
* Fatty acid biosynthesis; Lysine degradation
